Phenylalanine, tyrosine and tryptophan biosynthesis - Sphingopyxis terrae subsp. terrae
KEGG pathway ster00400
Organism: Sphingopyxis terrae subsp. terrae (Prokaryotes > Bacteria > Alphaproteobacteria > Sphingopyxis)
Projected from a reference pathway through KEGG orthologs, so not all of it need apply to this organism.
Class: Metabolism > Amino acid metabolism

Shikimate pathway, phosphoenolpyruvate + erythrose-4P => chorismate (module M00022, complete in this genome):
(1) Phosphoenolpyruvate + D-Erythrose 4-phosphate => 2-Dehydro-3-deoxy-D-arabino-heptonate 7-phosphate. Phosphoenolpyruvate + D-Erythrose 4-phosphate + H2O <=> 2-Dehydro-3-deoxy-D-arabino-heptonate 7-phosphate + Orthophosphate (R01826, EC 2.5.1.54). Catalysed by 3-deoxy-7-phosphoheptulonate synthase: AOA14_02920.
(2) 2-Dehydro-3-deoxy-D-arabino-heptonate 7-phosphate => 3-Dehydroquinate. 2-Dehydro-3-deoxy-D-arabino-heptonate 7-phosphate <=> 3-Dehydroquinate + Orthophosphate (R03083, EC 4.2.3.4). Catalysed by 3-dehydroquinate synthase: AOA14_11450.
(3) 3-Dehydroquinate <=> 3-Dehydroshikimate. 3-Dehydroquinate <=> 3-Dehydroshikimate + H2O (R03084, EC 4.2.1.10). Catalysed by 3-dehydroquinate dehydratase II: AOA14_17680.
(4) 3-Dehydroshikimate <=> Shikimate. Shikimate + NADP+ <=> 3-Dehydroshikimate + NADPH + H+ (R02413, EC 1.1.1.25). Catalysed by shikimate dehydrogenase: AOA14_08015.
(5) Shikimate => Shikimate 3-phosphate. ATP + Shikimate <=> ADP + Shikimate 3-phosphate (R02412, EC 2.7.1.71). Catalysed by shikimate kinase: AOA14_11455.
(6) Shikimate 3-phosphate <=> 5-O-(1-Carboxyvinyl)-3-phosphoshikimate. Phosphoenolpyruvate + Shikimate 3-phosphate <=> Orthophosphate + 5-O-(1-Carboxyvinyl)-3-phosphoshikimate (R03460, EC 2.5.1.19). Catalysed by 3-phosphoshikimate 1-carboxyvinyltransferase: AOA14_15890.
(7) 5-O-(1-Carboxyvinyl)-3-phosphoshikimate => Chorismate. 5-O-(1-Carboxyvinyl)-3-phosphoshikimate <=> Chorismate + Orthophosphate (R01714, EC 4.2.3.5). Catalysed by chorismate synthase: AOA14_12345.

Tryptophan biosynthesis, chorismate => tryptophan (module M00023, complete in this genome):
(1) Chorismate => Anthranilate. Chorismate + Ammonia <=> Anthranilate + Pyruvate + H2O (R00985, EC 4.1.3.27). Catalysed by anthranilate synthase component I: AOA14_16930; anthranilate synthase component II: AOA14_16940. Alternatively: Chorismate + L-Glutamine <=> Anthranilate + Pyruvate + L-Glutamate (R00986, EC 4.1.3.27). Catalysed by anthranilate synthase component I: AOA14_16930; anthranilate synthase component II: AOA14_16940.
(2) Anthranilate <=> N-(5-Phospho-D-ribosyl)anthranilate. N-(5-Phospho-D-ribosyl)anthranilate + Diphosphate <=> Anthranilate + 5-Phospho-alpha-D-ribose 1-diphosphate (R01073, EC 2.4.2.18). Catalysed by anthranilate phosphoribosyltransferase: AOA14_16945.
(3) N-(5-Phospho-D-ribosyl)anthranilate <=> 1-(2-Carboxyphenylamino)-1-deoxy-D-ribulose 5-phosphate (R03509, EC 5.3.1.24). Catalysed by phosphoribosylanthranilate isomerase: AOA14_15795.
(4) 1-(2-Carboxyphenylamino)-1-deoxy-D-ribulose 5-phosphate <=> Indoleglycerol phosphate. 1-(2-Carboxyphenylamino)-1-deoxy-D-ribulose 5-phosphate <=> Indoleglycerol phosphate + CO2 + H2O (R03508, EC 4.1.1.48). Catalysed by indole-3-glycerol phosphate synthase: AOA14_16950.
(5) Indoleglycerol phosphate <=> L-Tryptophan. L-Serine + Indoleglycerol phosphate <=> L-Tryptophan + D-Glyceraldehyde 3-phosphate + H2O (R02722, EC 4.2.1.20). Catalysed by tryptophan synthase alpha chain: trpA (AOA14_15805); tryptophan synthase beta chain: AOA14_15800.

Phenylalanine biosynthesis, chorismate => phenylpyruvate => phenylalanine (module M00024, partly present):
(1) Chorismate <=> Prephenate (R01715, EC 5.4.99.5). Catalysed by chorismate mutase: AOA14_13175.
(2) Prephenate => Phenylpyruvate. Prephenate <=> Phenylpyruvate + H2O + CO2 (R01373, EC 4.2.1.51). Catalysed by prephenate dehydratase: AOA14_11670.
(3) Phenylpyruvate <=> L-Phenylalanine. L-Phenylalanine + 2-Oxoglutarate <=> Phenylpyruvate + L-Glutamate (R00694, EC 2.6.1.1, 2.6.1.9). Catalysed by aspartate aminotransferase: AOA14_05035; histidinol-phosphate aminotransferase: AOA14_07555.

Further reactions:
- Prephenate <=> 3-(4-Hydroxyphenyl)pyruvate. Prephenate + NAD+ <=> 3-(4-Hydroxyphenyl)pyruvate + CO2 + NADH + H+ (R01728, EC 1.3.1.12). Catalysed by cyclohexadieny/prephenate dehydrogenase: AOA14_07550.
- 3-(4-Hydroxyphenyl)pyruvate <=> L-Tyrosine. L-Tyrosine + 2-Oxoglutarate <=> 3-(4-Hydroxyphenyl)pyruvate + L-Glutamate (R00734, EC 2.6.1.1, 2.6.1.9). Catalysed by aspartate aminotransferase: AOA14_05035; histidinol-phosphate aminotransferase: AOA14_07555.
- L-Arogenate => L-Tyrosine. L-Arogenate + NAD+ <=> L-Tyrosine + CO2 + NADH + H+ (R00732, EC 1.3.1.43). Catalysed by cyclohexadieny/prephenate dehydrogenase: AOA14_07550.
- L-Arogenate => L-Phenylalanine. L-Arogenate <=> L-Phenylalanine + H2O + CO2 (R00691, EC 4.2.1.51). Catalysed by prephenate dehydratase: AOA14_11670.
- Indoleglycerol phosphate <=> Indole. Indoleglycerol phosphate <=> Indole + D-Glyceraldehyde 3-phosphate (R02340, EC 4.2.1.20). Catalysed by tryptophan synthase alpha chain: trpA; tryptophan synthase beta chain: AOA14_15800.
- Indole => L-Tryptophan. L-Serine + Indole <=> L-Tryptophan + H2O (R00674, EC 4.2.1.20). Catalysed by tryptophan synthase alpha chain: trpA; tryptophan synthase beta chain: AOA14_15800.
- L-Phenylalanine => L-Tyrosine. Tetrahydrobiopterin + L-Phenylalanine + Oxygen <=> Dihydrobiopterin + L-Tyrosine + H2O (R01795, EC 1.14.16.1). Catalysed by phenylalanine-4-hydroxylase: AOA14_05355.

Modules complete in this genome:
- Shikimate pathway, phosphoenolpyruvate + erythrose-4P => chorismate (M00022)
- Tryptophan biosynthesis, chorismate => tryptophan (M00023)
